# Monobactam biosynthesis - Wohlfahrtiimonas chitiniclastica
KEGG pathway wcn00261
Organism: Wohlfahrtiimonas chitiniclastica (Prokaryotes > Bacteria > other Gammaproteobacteria > Wohlfahrtiimonas)
The steps and any description are KEGG's general ones. This genome's genes are matched to them by orthology.
Class: Metabolism > Biosynthesis of other secondary metabolites

## Reactions
- L-Aspartate => 4-Phospho-L-aspartate. ATP + L-Aspartate <=> ADP + 4-Phospho-L-aspartate (R00480, EC 2.7.2.4). Catalysed by aspartate kinase: PE074_07090.
- Pyruvate + L-Aspartate 4-semialdehyde => (2S,4S)-4-Hydroxy-2,3,4,5-tetrahydrodipicolinate. L-Aspartate 4-semialdehyde + Pyruvate <=> (2S,4S)-4-Hydroxy-2,3,4,5-tetrahydrodipicolinate + H2O (R10147, EC 4.3.3.7). Catalysed by 4-hydroxy-tetrahydrodipicolinate synthase: dapA (PE074_03560).
- (2S,4S)-4-Hydroxy-2,3,4,5-tetrahydrodipicolinate => 2,3,4,5-Tetrahydrodipicolinate. 2,3,4,5-Tetrahydrodipicolinate + NAD+ + H2O <=> (2S,4S)-4-Hydroxy-2,3,4,5-tetrahydrodipicolinate + NADH + H+ (R04198, EC 1.17.1.8). Catalysed by 4-hydroxy-tetrahydrodipicolinate reductase: dapB (PE074_06815).
- (2S,4S)-4-Hydroxy-2,3,4,5-tetrahydrodipicolinate => 2,3,4,5-Tetrahydrodipicolinate. 2,3,4,5-Tetrahydrodipicolinate + NADP+ + H2O <=> (2S,4S)-4-Hydroxy-2,3,4,5-tetrahydrodipicolinate + NADPH + H+ (R04199, EC 1.17.1.8). Catalysed by 4-hydroxy-tetrahydrodipicolinate reductase: dapB.

## Other genes on the map
- asd (PE074_04030): aspartate-semialdehyde dehydrogenase [K00133; EC 1.2.1.11]
